Acetyl-CoA biosynthesis in Tenacibaculum piscium

Class: Metabolic intermediate biosynthesis. Proteins placed by automatic annotation (unreviewed entries).

Sub-pathway: acetyl-CoA from acetate
Step 1 of 2: acetate kinase (EC 2.7.2.1). Genes: ackA (TNO020_180356, A0A2H1YFW6)
  acetate + ATP = acetyl phosphate + ADP [RHEA:11352]
Step 2 of 2: phosphate acetyltransferase (EC 2.3.1.8). Genes: pta (TNO020_180357, A0A2H1YG31)
  acetyl-CoA + phosphate = acetyl phosphate + CoA [RHEA:19521]
